Vibrio-natriegens-ATCC_14048-M9 (27410/27410-group-assigment-12): Amino Acid Metabolism
Organism: Vibrio natriegens NBRC 15636 = ATCC 14048 = DSM 759
5 reactions and 5 genes.
The model file names no subsystems; reactions are grouped by the subsystem or pathway that their identifiers have in BiGG, VMH, KEGG or MetaCyc, so a group may be only a fragment of its pathway.

1. L-alanine dehydrogenase, EC 1.4.1.1
   L-Alanine + H2O + NAD+ -> H+ + NADH + Ammonium + Pyruvate  (cytosol)
   Genes: WP_014231457.1

2. Carboxyspermidine dehydrogenase, EC 1.5.1.43
   L-Aspartate 4-semialdehyde + H+ + NADPH + Putrescine -> H2O + NADP+ + Carboxyspermidine  (cytosol)
   Genes: WP_014232392.1

3. Carboxynorspermidine decarboxylase, EC 4.1.1.96
   H+ + Carboxyspermidine -> CO2 + Spermidine  (cytosol)
   Genes: WP_014232391.1

4. Ornithine transacetylase, EC 2.3.1.35
   N2-Acetyl-L-ornithine + L-Glutamate <-> N-Acetyl-L-glutamate + Ornithine  (cytosol)
   Genes: WP_020333656.1

5. Phenylacetate-CoA ligase (hydroxyphenylacetate), EC 6.2.1.-
   ATP + CoA + 4-Hydroxyphenylacetate -> AMP + Diphosphate + 4 Hydroxyphenylacetyl CoA C29H42N7O18P3S  (cytosol)
   Genes: WP_020333764.1